A KEGG organism pathway
Organism: Paraburkholderia xenovorans LB400 (Prokaryotes > Bacteria > Betaproteobacteria > Paraburkholderia)
Genes are placed on KEGG's reference pathway by orthology. The organism may not use every step.

Reactions
- Anthraniloyl-CoA => 2-Methylquinolin-4-ol. Anthraniloyl-CoA + 2 Malonyl-CoA <=> 2-Methylquinolin-4-ol + 3 CO2 + 3 CoA (R12049, EC 2.3.1.-). Catalysed by acyl carrier protein: acpP (DR64_3238), DR64_2272, DR64_3090, DR64_3091.
- Phosphoenolpyruvate <=> 3-Phosphonopyruvate (R00661, EC 5.4.2.9). Catalysed by phosphoenolpyruvate phosphomutase: aepX (DR64_4566).
- 3-Phosphonopyruvate => Phosphonoacetaldehyde. 3-Phosphonopyruvate <=> Phosphonoacetaldehyde + CO2 (R04053, EC 4.1.1.82). Catalysed by phosphonopyruvate decarboxylase: aepY (DR64_4565).

Compounds on the reference map, across all species
ATP; Pyruvate; Acetyl-CoA; L-Glutamate; 2-Oxoglutarate; Oxaloacetate; L-Aspartate; FMN; L-Arginine; L-Serine; Phosphoenolpyruvate; L-Ornithine; L-Tyrosine; Malonyl-CoA; D-Fructose 6-phosphate; Nitrite; D-Glucose 6-phosphate; Anthranilate; Isopentenyl diphosphate; 3-Phospho-D-glycerate; Chorismate; Prephenate; D-Erythrose 4-phosphate; Geranylgeranyl diphosphate; L-Aspartate 4-semialdehyde; trans,trans-Farnesyl diphosphate; O-Acetyl-L-serine; O-Phospho-L-serine; 3-(4-Hydroxyphenyl)pyruvate; Puromycin; Pentalenene; Anthraniloyl-CoA; 3-Phosphonopyruvate; Phosphonoacetaldehyde; L-2,3-Diaminopropanoate; N(omega)-Hydroxyarginine; 2-Hydroxyethylphosphonate; (S)-2-Hydroxypropylphosphonate; Fosfomycin; 3'-Keto-3'-deoxy-ATP; 3'-Keto-3'-deoxy-AMP; 3'-Amino-3'-deoxy-AMP; N6,N6,O-Tridemethylpuromycin-5'-phosphate; N-Acetyl-N6,N6,O-tridemethylpuromycin-5'-phosphate; N-Acetyl-N6,O-didemethylpuromycin-5'-phosphate; N-Acetyl-O-demethylpuromycin-5'-phosphate; N-Acetyl-O-demethylpuromycin; N-Acetylpuromycin; Hydroxyurea; Cycloserine; Fumagillin; Aurachin D; 3-Amino-4-hydroxybenzoate; Kanosamine; Kanosamine 6-phosphate; Terpentetriene; Terpentedienyl diphosphate; Pentalen-13-al; Pentalenolactone F; Pentalenolactone D; 1-Deoxy-11-oxopentalenate; Neopentalenolactone D; 1-Deoxy-11beta-hydroxypentalenate; 1-Deoxypentalenate; Pentalenate; Pentalenolactone; O-Ureido-L-serine; O-Ureido-D-serine; 3-Dehydro-D-glucose 6-phosphate; L-Dihydroanticapsin; L-Anticapsin; Bacilysin; 3-[(4R)-4-Hydroxycyclohexa-1,5-dien-1-yl]-2-oxopropanoate; N3-Fumaroyl-L-2,3-diaminopropanoate; Dapdiamide A; Dapdiamide B; Dapdiamide C; 3-{[(2E)-4-Amino-4-oxobut-2-enoyl]amino}-L-alanine; 3-[(1E,4R)-4-Hydroxycyclohex-2-en-1-ylidene]-2-oxopropanoate; (3E)-3-[(1R,5R,6S)-5-Hydroxy-7-oxabicyclo[4.1.0]heptan-2-ylidene]-2-oxopropanoate; 3-[(1R,2S,5R,6S)-5-Hydroxy-7-oxabicyclo[4.1.0]heptan-2-yl]-2-oxopropanoate; Terpentecin; Aurachin B; 4-Hydroxy-2-methyl-3-oxo-4-[(2E,6E)-farnesyl]-3,4-dihydroquinoline 1-oxide; Aurachin C; N-[(2S)-2-Amino-2-carboxyethyl]-L-glutamate; 8-Amino-8-demethylriboflavin; Roseoflavin; 8-Demethyl-8-(methylamino)riboflavin; 8-Demethyl-8-formylriboflavin 5'-phosphate; 8-Carboxy-8-demethylriboflavin 5'-phosphate; 8-Amino-8-demethylriboflavin 5'-phosphate; 2-Methylquinolin-4-ol; Aurachin B epoxide; Aurachin A; Cytidine 5'-{[hydroxy(2-hydroxyethyl)phosphonoyl]phosphate}; Cytidine 5'-({hydroxy[(S)-2-hydroxypropyl]phosphonoyl}phosphate); (2S)-2-Nitrobutanedioate; Cremeomycin; 3-Amino-2-hydroxy-4-methoxybenzoate; 3-Amino-2,4-dihydroxybenzoate; (+)-exo-beta-Bergamotene; Fumagillol; 5-Dehydrofumagillol; 5-Dehydro-6-demethoxyfumagillol; 5-Dehydro-6-demethoxy-6-hydroxyfumagillol; Prefumagillin; Dodecapentaenoyl-[acyl-carrier protein]

This pathway is Biosynthesis of various antibiotics - Paraburkholderia xenovorans LB400.
KEGG pathway bxb00998
Class: Metabolism > Biosynthesis of other secondary metabolites

Related pathways
- Glycolysis / Gluconeogenesis; Citrate cycle (TCA cycle); Pentose phosphate pathway; Arginine biosynthesis; Alanine, aspartate and glutamate metabolism; Glycine, serine and threonine metabolism; Phenylalanine, tyrosine and tryptophan biosynthesis; Phosphonate and phosphinate metabolism; Terpenoid backbone biosynthesis
